# Vitamin B6 metabolism - Actinoalloteichus sp. GBA129-24
KEGG pathway acti00750
Organism: Actinoalloteichus sp. GBA129-24 (Prokaryotes > Bacteria > Actinomycetota > Actinoalloteichus)
The steps and any description are KEGG's general ones. This genome's genes are matched to them by orthology.
Class: Metabolism > Metabolism of cofactors and vitamins

[Reactions]
* 2-Oxo-3-hydroxy-4-phosphobutanoate <=> O-Phospho-4-hydroxy-L-threonine. O-Phospho-4-hydroxy-L-threonine + 2-Oxoglutarate <=> 2-Oxo-3-hydroxy-4-phosphobutanoate + L-Glutamate (R05085, EC 2.6.1.52). Catalysed by phosphoserine aminotransferase: UA75_28795.
* Pyridoxine phosphate => Pyridoxal phosphate. Pyridoxine phosphate + Oxygen <=> Hydrogen peroxide + Pyridoxal phosphate (R00278, EC 1.4.3.5). Catalysed by pyridoxamine 5'-phosphate oxidase: UA75_28790.
* D-Ribose 5-phosphate + D-Glyceraldehyde 3-phosphate + L-Glutamine => Pyridoxal phosphate. D-Ribose 5-phosphate + D-Glyceraldehyde 3-phosphate + L-Glutamine <=> Pyridoxal phosphate + L-Glutamate + 3 H2O + Orthophosphate (R10089, EC 4.3.3.6). Catalysed by pyridoxal 5'-phosphate synthase pdxS subunit: UA75_10880; pyridoxal 5'-phosphate synthase pdxT subunit: UA75_10910.
* O-Phospho-4-hydroxy-L-threonine => 4-Hydroxy-L-threonine. O-Phospho-4-hydroxy-L-threonine + H2O <=> 4-Hydroxy-L-threonine + Orthophosphate (R05086, EC 4.2.3.1). Catalysed by threonine synthase: UA75_06970, UA75_08270.
* Pyridoxine <=> Pyridoxal. Pyridoxine + NADP+ <=> Pyridoxal + NADPH + H+ (R01708, EC 1.1.1.65). Catalysed by pyridoxine 4-dehydrogenase: UA75_18850.
* Pyridoxine <=> Pyridoxal. Pyridoxine + Oxygen <=> Pyridoxal + Hydrogen peroxide (R01711, EC 1.4.3.5). Catalysed by pyridoxamine 5'-phosphate oxidase: UA75_28790.
* Pyridoxamine phosphate => Pyridoxal phosphate. Pyridoxamine phosphate + H2O + Oxygen <=> Pyridoxal phosphate + Ammonia + Hydrogen peroxide (R00277, EC 1.4.3.5). Catalysed by pyridoxamine 5'-phosphate oxidase: UA75_28790.
* Pyridoxamine <=> Pyridoxal. Pyridoxamine + H2O + Oxygen <=> Pyridoxal + Ammonia + Hydrogen peroxide (R01710, EC 1.4.3.5). Catalysed by pyridoxamine 5'-phosphate oxidase: UA75_28790.

[Modules complete in this genome]
* Pyridoxal phosphate biosynthesis, R5P + glyceraldehyde-3P + glutamine => pyridoxal-P (M00916)
